Beta-ketoadipate pathway in Corynebacterium glyciniphilum AJ 3170

Class: Aromatic compound metabolism. Proteins placed by automatic annotation (unreviewed entries).

Sub-pathway: 5-oxo-4,5-dihydro-2-furylacetate from catechol
Step 3 of 3: muconolactone Delta-isomerase (EC 5.3.3.4). Genes: CGLY_10685 (X5DVA1)
  (S)-muconolactone = (4,5-dihydro-5-oxofuran-2-yl)-acetate [RHEA:12348]
